MapMan bin: Protein biosynthesis > organelle machinery
Species: Anthoceros agrestis
Database: MapMan bin assignment (PLAZA 5.0)
Identifier: 17.7
Parent bin: Protein biosynthesis
Child terms with annotated genes: Protein biosynthesis > organelle machinery > mitochondrial ribosome (39); Protein biosynthesis > organelle machinery > plastidial ribosome (38); Protein biosynthesis > organelle machinery > translation initiation (5); Protein biosynthesis > organelle machinery > translation elongation (8); Protein biosynthesis > organelle machinery > translation termination (5); Protein biosynthesis > organelle machinery > peptide deformylation (1)

Protein biosynthesis > organelle machinery > mitochondrial ribosome (39):
AagrBONN_evm.TU.Sc2ySwM_117.1321, AagrBONN_evm.TU.Sc2ySwM_117.1642, AagrBONN_evm.TU.Sc2ySwM_117.2919, AagrBONN_evm.TU.Sc2ySwM_117.3450, AagrBONN_evm.TU.Sc2ySwM_117.3924, AagrBONN_evm.TU.Sc2ySwM_117.40, AagrBONN_evm.TU.Sc2ySwM_117.831, AagrBONN_evm.TU.Sc2ySwM_228.1093, AagrBONN_evm.TU.Sc2ySwM_228.1446, AagrBONN_evm.TU.Sc2ySwM_228.180, AagrBONN_evm.TU.Sc2ySwM_228.194, AagrBONN_evm.TU.Sc2ySwM_228.2422, AagrBONN_evm.TU.Sc2ySwM_228.2975, AagrBONN_evm.TU.Sc2ySwM_228.3244, AagrBONN_evm.TU.Sc2ySwM_228.4978, AagrBONN_evm.TU.Sc2ySwM_228.5524, AagrBONN_evm.TU.Sc2ySwM_228.5758, AagrBONN_evm.TU.Sc2ySwM_228.762, AagrBONN_evm.TU.Sc2ySwM_228.993, AagrBONN_evm.TU.Sc2ySwM_340.30, AagrBONN_evm.TU.Sc2ySwM_344.103, AagrBONN_evm.TU.Sc2ySwM_344.112, AagrBONN_evm.TU.Sc2ySwM_344.1250, AagrBONN_evm.TU.Sc2ySwM_344.1252, AagrBONN_evm.TU.Sc2ySwM_344.1902,
AagrBONN_evm.TU.Sc2ySwM_344.3616, AagrBONN_evm.TU.Sc2ySwM_344.4427, AagrBONN_evm.TU.Sc2ySwM_344.5034, AagrBONN_evm.TU.Sc2ySwM_362.140, AagrBONN_evm.TU.Sc2ySwM_362.494, AagrBONN_evm.TU.Sc2ySwM_362.593, AagrBONN_evm.TU.Sc2ySwM_362.942, AagrBONN_evm.TU.Sc2ySwM_368.1480, AagrBONN_evm.TU.Sc2ySwM_368.1767, AagrBONN_evm.TU.Sc2ySwM_368.1872, AagrBONN_evm.TU.Sc2ySwM_368.3252, AagrBONN_evm.TU.Sc2ySwM_368.3358, AagrBONN_evm.TU.Sc2ySwM_368.929, AagrBONN_evm.TU.Sc2ySwM_368.972

Protein biosynthesis > organelle machinery > plastidial ribosome (38):
AagrBONN_evm.TU.Sc2ySwM_117.1171, AagrBONN_evm.TU.Sc2ySwM_117.1321, AagrBONN_evm.TU.Sc2ySwM_117.1983, AagrBONN_evm.TU.Sc2ySwM_117.2484, AagrBONN_evm.TU.Sc2ySwM_117.2528, AagrBONN_evm.TU.Sc2ySwM_228.1183, AagrBONN_evm.TU.Sc2ySwM_228.1445, AagrBONN_evm.TU.Sc2ySwM_228.1446, AagrBONN_evm.TU.Sc2ySwM_228.2422, AagrBONN_evm.TU.Sc2ySwM_228.2844, AagrBONN_evm.TU.Sc2ySwM_228.3795, AagrBONN_evm.TU.Sc2ySwM_228.435, AagrBONN_evm.TU.Sc2ySwM_228.5151, AagrBONN_evm.TU.Sc2ySwM_228.5509, AagrBONN_evm.TU.Sc2ySwM_228.614, AagrBONN_evm.TU.Sc2ySwM_228.763, AagrBONN_evm.TU.Sc2ySwM_344.1902, AagrBONN_evm.TU.Sc2ySwM_344.1949, AagrBONN_evm.TU.Sc2ySwM_344.2475, AagrBONN_evm.TU.Sc2ySwM_344.2476, AagrBONN_evm.TU.Sc2ySwM_344.2845, AagrBONN_evm.TU.Sc2ySwM_344.3555, AagrBONN_evm.TU.Sc2ySwM_344.3794, AagrBONN_evm.TU.Sc2ySwM_344.4090, AagrBONN_evm.TU.Sc2ySwM_344.4095,
AagrBONN_evm.TU.Sc2ySwM_362.140, AagrBONN_evm.TU.Sc2ySwM_362.1890, AagrBONN_evm.TU.Sc2ySwM_362.2025, AagrBONN_evm.TU.Sc2ySwM_362.2261, AagrBONN_evm.TU.Sc2ySwM_362.2457, AagrBONN_evm.TU.Sc2ySwM_368.1099, AagrBONN_evm.TU.Sc2ySwM_368.1692, AagrBONN_evm.TU.Sc2ySwM_368.1767, AagrBONN_evm.TU.Sc2ySwM_368.2340, AagrBONN_evm.TU.Sc2ySwM_368.2624, AagrBONN_evm.TU.Sc2ySwM_368.2766, AagrBONN_evm.TU.Sc2ySwM_368.3374, AagrBONN_evm.TU.Sc2ySwM_368.656

Protein biosynthesis > organelle machinery > translation initiation (5):
AagrBONN_evm.TU.Sc2ySwM_228.3886, AagrBONN_evm.TU.Sc2ySwM_340.235, AagrBONN_evm.TU.Sc2ySwM_344.1769, AagrBONN_evm.TU.Sc2ySwM_344.3952, AagrBONN_evm.TU.Sc2ySwM_344.5461

Protein biosynthesis > organelle machinery > translation elongation (8):
- AagrBONN_evm.TU.Sc2ySwM_117.2487
- AagrBONN_evm.TU.Sc2ySwM_344.2531
- AagrBONN_evm.TU.Sc2ySwM_228.1047
- AagrBONN_evm.TU.Sc2ySwM_228.5663
- AagrBONN_evm.TU.Sc2ySwM_369.366
- AagrBONN_evm.TU.Sc2ySwM_340.168
- AagrBONN_evm.TU.Sc2ySwM_362.1408
- AagrBONN_evm.TU.Sc2ySwM_117.3885

Protein biosynthesis > organelle machinery > translation termination (5):
- AagrBONN_evm.TU.Sc2ySwM_368.638
- AagrBONN_evm.TU.Sc2ySwM_368.2207
- AagrBONN_evm.TU.Sc2ySwM_369.319
- AagrBONN_evm.TU.Sc2ySwM_368.1162
- AagrBONN_evm.TU.Sc2ySwM_344.2030

Protein biosynthesis > organelle machinery > peptide deformylation (1):
- AagrBONN_evm.TU.Sc2ySwM_228.925
